A KEGG organism pathway
Organism: Victivallales bacterium CCUG 44730 (Prokaryotes > Bacteria > Lentisphaerota > unclassified Victivallales)
The steps and any description are KEGG's general ones. This genome's genes are matched to them by orthology.

Reaction sequence 1
1. L-Valine <=> 3-Methyl-2-oxobutanoic acid. L-Valine + 2-Oxoglutarate <=> 3-Methyl-2-oxobutanoic acid + L-Glutamate (R01214, EC 2.6.1.42). Catalysed by branched-chain amino acid aminotransferase: C5Q97_11440.
2. 3-Methyl-2-oxobutanoic acid => 2-Dehydropantoate. 5,10-Methylenetetrahydrofolate + 3-Methyl-2-oxobutanoic acid + H2O <=> Tetrahydrofolate + 2-Dehydropantoate (R01226, EC 2.1.2.11). Catalysed by 3-methyl-2-oxobutanoate hydroxymethyltransferase: panB (C5Q97_18190).
3. 2-Dehydropantoate <=> (R)-Pantoate. (R)-Pantoate + NADP+ <=> 2-Dehydropantoate + NADPH + H+ (R02472, EC 1.1.1.169). Catalysed by 2-dehydropantoate 2-reductase: C5Q97_19825.
4. New starting compound: L-Aspartate => beta-Alanine. L-Aspartate <=> beta-Alanine + CO2 (R00489, EC 4.1.1.11). Catalysed by aspartate 1-decarboxylase: C5Q97_14300.
5. (R)-Pantoate + beta-Alanine => Pantothenate. ATP + (R)-Pantoate + beta-Alanine <=> AMP + Diphosphate + Pantothenate (R02473, EC 6.3.2.1). Catalysed by pantoate--beta-alanine ligase: C5Q97_11435.

Reaction sequence 2
1. Pantothenate => D-4'-Phosphopantothenate. ATP + Pantothenate <=> ADP + D-4'-Phosphopantothenate (R03018, EC 2.7.1.33). Catalysed by type III pantothenate kinase: C5Q97_12855.
2. D-4'-Phosphopantothenate => (R)-4'-Phosphopantothenoyl-L-cysteine. CTP + D-4'-Phosphopantothenate + L-Cysteine <=> CMP + Diphosphate + (R)-4'-Phosphopantothenoyl-L-cysteine (R04231, EC 6.3.2.5). Catalysed by phosphopantothenoylcysteine decarboxylase / phosphopantothenate---cysteine ligase: C5Q97_14015.
3. (R)-4'-Phosphopantothenoyl-L-cysteine => Pantetheine 4'-phosphate. (R)-4'-Phosphopantothenoyl-L-cysteine <=> Pantetheine 4'-phosphate + CO2 (R03269, EC 4.1.1.36). Catalysed by phosphopantothenoylcysteine decarboxylase / phosphopantothenate---cysteine ligase: C5Q97_14015.
4. Pantetheine 4'-phosphate <=> Dephospho-CoA. ATP + Pantetheine 4'-phosphate <=> Diphosphate + Dephospho-CoA (R03035, EC 2.7.7.3). Catalysed by pantetheine-phosphate adenylyltransferase: C5Q97_12165.
5. Dephospho-CoA => CoA. ATP + Dephospho-CoA <=> ADP + CoA (R00130, EC 2.7.1.24). Catalysed by dephospho-CoA kinase: coaE (C5Q97_17750).

Further reactions
- 3-Aminopropanal => beta-Alanine. 3-Aminopropanal + NAD+ + H2O <=> beta-Alanine + NADH + H+ (R00904, EC 1.2.1.3). Catalysed by aldehyde dehydrogenase (NAD+): C5Q97_16295.
- Pantetheine 4'-phosphate <=> Dephospho-CoA. Dephospho-CoA + H2O <=> Pantetheine 4'-phosphate + AMP (R03036, EC 3.6.1.9). Catalysed by nucleoside triphosphate diphosphatase: C5Q97_11080.
- CoA + Apo-[acyl-carrier protein] => Acyl-carrier protein + Adenosine 3',5'-bisphosphate. CoA + Apo-[acyl-carrier protein] <=> Adenosine 3',5'-bisphosphate + Acyl-carrier protein (R01625, EC 2.7.8.7). Catalysed by holo-[acyl-carrier protein] synthase: acpS (C5Q97_12150).
- Pyruvate => (S)-2-Acetolactate. (S)-2-Acetolactate + CO2 <=> 2 Pyruvate (R00226, EC 2.2.1.6). Catalysed by acetolactate synthase I/II/III large subunit: ilvB (C5Q97_01470), C5Q97_10045, C5Q97_10280, ilvB (C5Q97_11395); acetolactate synthase I/III small subunit: C5Q97_10700.
- (S)-2-Acetolactate => (R)-2,3-Dihydroxy-3-methylbutanoate. (R)-2,3-Dihydroxy-3-methylbutanoate + NADP+ <=> (S)-2-Acetolactate + NADPH + H+ (R04439, EC 1.1.1.86). Catalysed by ketol-acid reductoisomerase: C5Q97_08875.
- (R)-2,3-Dihydroxy-3-methylbutanoate => 3-Methyl-2-oxobutanoic acid. (R)-2,3-Dihydroxy-3-methylbutanoate <=> 3-Methyl-2-oxobutanoic acid + H2O (R04441, EC 4.2.1.9). Catalysed by dihydroxy-acid dehydratase: ilvD (C5Q97_08510).
- Pantetheine => Pantetheine 4'-phosphate. ATP + Pantetheine <=> ADP + Pantetheine 4'-phosphate (R02971, EC 2.7.1.33). Catalysed by type III pantothenate kinase: C5Q97_12855.
- N-((R)-Pantothenoyl)-L-cysteine => (R)-4'-Phosphopantothenoyl-L-cysteine. ATP + N-((R)-Pantothenoyl)-L-cysteine <=> ADP + (R)-4'-Phosphopantothenoyl-L-cysteine (R04391, EC 2.7.1.33). Catalysed by type III pantothenate kinase: C5Q97_12855.

The pathway described above: Pantothenate and CoA biosynthesis - Victivallales bacterium CCUG 44730
KEGG pathway vbc00770
Class: Metabolism > Metabolism of cofactors and vitamins

Modules complete in this genome
- Valine/isoleucine biosynthesis, pyruvate => valine / 2-oxobutanoate => isoleucine (M00019)
- Pantothenate biosynthesis, valine/L-aspartate => pantothenate (M00119)
- Coenzyme A biosynthesis, pantothenate => CoA (M00120)
